A KEGG organism pathway
Organism: Paenibacillus peoriae (Prokaryotes > Bacteria > Bacilli > Paenibacillus)
Projected from a reference pathway through KEGG orthologs, so not all of it need apply to this organism.

Reactions:
- L-Aspartate => 4-Phospho-L-aspartate. ATP + L-Aspartate <=> ADP + 4-Phospho-L-aspartate (R00480, EC 2.7.2.4). Catalysed by aspartate kinase: ABE82_15565, ABE82_10435.
- Sulfate => Adenylyl sulfate. ATP + Sulfate <=> Diphosphate + Adenylyl sulfate (R00529, EC 2.7.7.4). Catalysed by sulfate adenylyltransferase: sat (ABE82_22370).
- Pyruvate + L-Aspartate 4-semialdehyde => (2S,4S)-4-Hydroxy-2,3,4,5-tetrahydrodipicolinate. L-Aspartate 4-semialdehyde + Pyruvate <=> (2S,4S)-4-Hydroxy-2,3,4,5-tetrahydrodipicolinate + H2O (R10147, EC 4.3.3.7). Catalysed by 4-hydroxy-tetrahydrodipicolinate synthase: ABE82_10440, ABE82_12480, ABE82_12630.
- (2S,4S)-4-Hydroxy-2,3,4,5-tetrahydrodipicolinate => 2,3,4,5-Tetrahydrodipicolinate. 2,3,4,5-Tetrahydrodipicolinate + NAD+ + H2O <=> (2S,4S)-4-Hydroxy-2,3,4,5-tetrahydrodipicolinate + NADH + H+ (R04198, EC 1.17.1.8). Catalysed by 4-hydroxy-tetrahydrodipicolinate reductase: ABE82_14900.
- (2S,4S)-4-Hydroxy-2,3,4,5-tetrahydrodipicolinate => 2,3,4,5-Tetrahydrodipicolinate. 2,3,4,5-Tetrahydrodipicolinate + NADP+ + H2O <=> (2S,4S)-4-Hydroxy-2,3,4,5-tetrahydrodipicolinate + NADPH + H+ (R04199, EC 1.17.1.8). Catalysed by 4-hydroxy-tetrahydrodipicolinate reductase: ABE82_14900.

Other genes on the map:
- ABE82_10430: aspartate-semialdehyde dehydrogenase [K00133; EC 1.2.1.11]

This pathway is Monobactam biosynthesis - Paenibacillus peoriae.
KEGG pathway ppeo00261
Class: Metabolism > Biosynthesis of other secondary metabolites

Monobactams are beta-lactam antibiotics containing a monocyclic beta-lactam nucleus, which is structurally different from penicillin and cephalosporin core structures with another fused ring. This diagram shows biosynthesis of nocardicin A, a naturally occurring monobactam, via the pentapeptide formed by condensation of L-4-hydroxyphenylglycine (L-pHPG), L-arginine and L-serine. Other naturally occurring monobactams are also shown but the biosynthetic pathway is not yet fully characterized. Sulfazecin and other 3-aminomonobactamic acid derivatives are derived from serine or threonine, and tabtoxinine-beta-lactam is a phytotoxin. Aztreonam, a synthetic monobactam originally isolated as SQ 26,180 from Chromobacterium violaceum, is the first clinically used monobactam.
